palmitoleate biosynthesis I (from (5Z)-dodec-5-enoate) in Chordaria linearis
Subsystem of 16bestgem Chordaria linearis, a genome-scale metabolic model of Chordaria linearis. It holds 9 reactions and 17 genes.

- a (5Z)-dodec-5-enoyl-[acp] + a malonyl-[acp] + H+ -> CO2 + a (7Z)-3-oxotetradec-7-enoyl-[acp] + a soluble [acyl-carrier protein] in the cytosol. RXN-10654, encoded by (C_linearis_contig3_7564_1 and C_linearis_contig25_6445_1) or (C_linearis_contig68_14081_1) or (C_linearis_contig25_6485_1) or (C_linearis_contig25_6445_1) or (C_linearis_contig3_7564_1).
- a (7Z)-3-oxotetradec-7-enoyl-[acp] + NADPH + H+ -> a (3R,7Z)-3-hydroxytetradec-7-enoyl-[acp] + NADP+ in the cytosol. RXN-10655, encoded by (C_linearis_contig75_15067_1) or (C_linearis_contig6_13133_1) or (C_linearis_contig51_11884_1) or (C_linearis_contig28_7260_1) or (C_linearis_contig51_11906_1) or (C_linearis_contig27_6790_1).
- a (3R,7Z)-3-hydroxytetradec-7-enoyl-[acp] -> a (2E,7Z)-tetradeca-2,7-dienoyl-[acp] + H2O in the cytosol. RXN-10656, encoded by C_linearis_contig114_1592_1.
- a (2E,7Z)-tetradeca-2,7-dienoyl-[acp] + NADH + H+ -> a (7Z)-tetradec-7-enoyl-[acp] + NAD+ in the cytosol. RXN-10657, encoded by (C_linearis_contig1_141_1) or (C_linearis_contig25_6332_1).
- a (7Z)-tetradec-7-enoyl-[acp] + a malonyl-[acp] + H+ -> a (9Z)-3-oxohexadec-9-enoyl-[acp] + a soluble [acyl-carrier protein] + CO2 in the cytosol. RXN-10658, encoded by (C_linearis_contig3_7564_1) or (C_linearis_contig25_6445_1) or (C_linearis_contig25_6485_1) or (C_linearis_contig3_7564_1 and C_linearis_contig25_6445_1) or (C_linearis_contig68_14081_1).
- a (9Z)-3-oxohexadec-9-enoyl-[acp] + NADPH + H+ -> a (3R,9Z)-3-hydroxyhexadec-9-enoyl-[acp] + NADP+ in the cytosol. RXN-10659, encoded by (C_linearis_contig51_11884_1) or (C_linearis_contig75_15067_1) or (C_linearis_contig28_7260_1) or (C_linearis_contig51_11906_1) or (C_linearis_contig27_6790_1) or (C_linearis_contig6_13133_1).
- a (3R,9Z)-3-hydroxyhexadec-9-enoyl-[acp] -> a (2E,9Z)-hexadeca-2,9-dienoyl-[acp] + H2O in the cytosol. RXN-10660, encoded by C_linearis_contig114_1592_1.
- NADH + a (2E,9Z)-hexadeca-2,9-dienoyl-[acp] + H+ -> NAD+ + a palmitoleoyl-[acp] in the cytosol. RXN-10661, encoded by (C_linearis_contig1_141_1) or (C_linearis_contig25_6332_1).
- a palmitoleoyl-[acp] + H2O -> palmitoleate + a soluble [acyl-carrier protein] + H+ in the cytosol. myristoyl-[acyl-carrier-protein] hydrolase, encoded by (C_linearis_contig64_13762_1 and C_linearis_contig64_13760_1) or (C_linearis_contig27_6870_1) or (C_linearis_contig27_6870_1 and C_linearis_contig89_16416_1) or (C_linearis_contig89_16416_1).